Pathway: Phenylalanine, tyrosine and tryptophan biosynthesis - Anser cygnoides (swan goose)
KEGG pathway acyg00400
Organism: Anser cygnoides (swan goose) (Eukaryotes > Animals > Birds > Anseriformes)
The steps and any description are KEGG's general ones. This genome's genes are matched to them by orthology.
Class: Metabolism > Amino acid metabolism

Reactions
  Phenylpyruvate <=> L-Phenylalanine. L-Phenylalanine + 2-Oxoglutarate <=> Phenylpyruvate + L-Glutamate (R00694, EC 2.6.1.1, 2.6.1.5). Catalysed by tyrosine aminotransferase: TAT (106046587); aspartate aminotransferase, cytoplasmic: GOT1 (106037130); aspartate aminotransferase, mitochondrial: GOT2 (106033176).
  3-(4-Hydroxyphenyl)pyruvate <=> L-Tyrosine. L-Tyrosine + 2-Oxoglutarate <=> 3-(4-Hydroxyphenyl)pyruvate + L-Glutamate (R00734, EC 2.6.1.1, 2.6.1.5). Catalysed by tyrosine aminotransferase: TAT; aspartate aminotransferase, cytoplasmic: GOT1; aspartate aminotransferase, mitochondrial: GOT2.
  L-Phenylalanine => Phenylpyruvate. L-Phenylalanine + H2O + Oxygen <=> Phenylpyruvate + Ammonia + Hydrogen peroxide (R00689, EC 1.4.3.2). Catalysed by L-amino-acid oxidase: IL4I1 (106049930).
  L-Phenylalanine => L-Tyrosine. Tetrahydrobiopterin + L-Phenylalanine + Oxygen <=> Dihydrobiopterin + L-Tyrosine + H2O (R01795, EC 1.14.16.1). Catalysed by phenylalanine-4-hydroxylase: PAH (106035810).
  L-Tyrosine => 3-(4-Hydroxyphenyl)pyruvate. L-Tyrosine + H2O + Oxygen <=> 3-(4-Hydroxyphenyl)pyruvate + Ammonia + Hydrogen peroxide (R00729, EC 1.4.3.2). Catalysed by L-amino-acid oxidase: IL4I1.
